EMBL GEMs Novosphingobium naphthalenivorans NBRC 102051: Aromatic Compounds Degradation, B Ketoadipate pathway
Organism: Novosphingobium naphthalenivorans NBRC 102051
9 reactions and 12 genes.
The model file names no subsystems; reactions are grouped by the subsystem or pathway that their identifiers have in BiGG, VMH, KEGG or MetaCyc, so a group may be only a fragment of its pathway.

1. Benzoate 1,2-dioxygenase (BZ12DOX), EC 1.14.12.10
   H+ + NADH + O2 + Benzoate → NAD+ + Cis-1,2-Dihydroxycyclohexa-3,5-diene-1-carboxylate  (cytosol)
   Genes: (WP_034303856.1 and WP_067733848.1) or (WP_034303856.1 and WP_067733847.1 and WP_067733848.1) or (WP_067733847.1 and WP_067733848.1 and WP_067736647.1)

2. 1,2-dihydrodihydroxybenzoate dehydrogenase (BZDIOLDH), EC 1.3.1.25
   NAD+ + Cis-1,2-Dihydroxycyclohexa-3,5-diene-1-carboxylate → CO2 + NADH + Catechol  (cytosol)
   Genes: WP_067733849.1

3. Catechol 1,2-dioxygenase; (CATDOX), EC 1.13.11.1
   O2 + Catechol → 2 H+ + Cis,cis-Muconate  (cytosol)
   Genes: WP_067733846.1

4. Muconate cycloisomerase (MUCCYCI), EC 5.5.1.1
   H+ + Cis,cis-Muconate ⇌ Mucolactone  (cytosol)
   Genes: WP_067733844.1

5. Mucolactone isomerase (MUCLI), EC 5.3.3.4
   Mucolactone ⇌ 5-Oxo-4,5-dihydrofuran-2-acetate  (cytosol)
   Genes: WP_067733845.1

6. 3-oxoadipate enol-lactone hydrolase (OXOAEL), EC 3.1.1.24
   H2O + 5-Oxo-4,5-dihydrofuran-2-acetate → H+ + 3-Oxoadipate  (cytosol)
   Genes: WP_067733852.1

7. 3-oxoadipate CoA-transferase (3OADPCOAT), EC 2.8.3.6
   Succinyl-CoA + 3-Oxoadipate → 3-Oxoadipyl-CoA + Succinate  (cytosol)
   Genes: WP_067735820.1 and WP_067735823.1

8. VanillinNAD oxidoreductase (VNDH), EC 1.2.1.67
   H2O + NAD+ + Vanillin → 2 H+ + NADH + Vanillate  (cytosol)
   Genes: WP_019054682.1

9. Vanillateoxygen oxidoreductase  demethylating (VNTDM), EC 1.14.13.82
   H+ + NADH + O2 + Vanillate → Formaldehyde + H2O + NAD+ + 3,4-Dihydroxybenzoate  (cytosol)